Nitrogen metabolism in Thermogladius calderae 1633
Subsystem of KBase model GCF_000264495.1, a genome-scale metabolic model of Thermogladius calderae 1633. It holds 5 reactions.
The model file names no subsystems; reactions are grouped by the subsystem or pathway that their identifiers have in BiGG, VMH, KEGG or MetaCyc, so a group may be only a fragment of its pathway.

- 2 H2O + NH3 + 6 Cytochrome c3+ → 8 H+ + Nitrite + 6 Cytochrome c2+ in the cytosol. ammonia:ferricytochrome-c oxidoreductase (EC 1.7.2.2), no gene assigned.
- 3 NADPH + 5 H+ + Nitrite → 2 H2O + 3 NADP + NH3 in the cytosol. Nitrite reductase (NAD(P)H) (EC 1.7.1.4), no gene assigned.
- 16 ADP + 16 Phosphate + 2 NH3 + 6 H+ + 8 Oxidizedferredoxin + H2 → 16 H2O + 16 ATP + N2 + 8 Reducedferredoxin in the cytosol. reduced ferredoxin:dinitrogen oxidoreductase (ATP-hydrolysing) (EC 1.18.6.1), no gene assigned.
- H2O + NAD + Nitrous oxide → NADH + H+ + 2 NO in the cytosol. nitrous-oxide:NAD+ oxidoreductase (EC 1.7.1.14), no gene assigned.
- NADH + 2 O2 + 2 NO → NAD + H+ + 2 Nitrate in the cytosol. nitric oxide, NAD(P)H2:oxygen oxidoreductase (EC 1.14.12.17), no gene assigned.